Molybdopterin biosynthesis in Pseudocitrobacter corydidari

Genome GCF_021172065.1 (Gammaproteobacteria); 12 of 12 orthologous groups present.

- ModA, ABC-type molybdate transport system, periplasmic component (COG0725): G163CM_RS05065 (WP_231827111.1, 240 aa), G163CM_RS10420 (WP_231828112.1, 258 aa)
- ModB, ABC-type molybdate transport system, permease component (COG4149): G163CM_RS10415 (WP_231828110.1, 229 aa)
- ModC, ABC-type molybdate transport system, ATPase component (COG4148): G163CM_RS10410 (WP_231828108.1, 352 aa)
- MoaA, GTP 3',8-cyclase MoaA (COG2896; EC 4.1.99.22): G163CM_RS10320 (WP_015965257.1, 329 aa)
  GTP + AH2 + S-adenosyl-L-methionine = (8S)-3',8-cyclo-7,8-dihydroguanosine 5'-triphosphate + 5'-deoxyadenosine + L-methionine + A + H(+)
- MoaC, Molybdenum cofactor biosynthesis enzyme MoaC (COG0315; EC 4.6.1.17): G163CM_RS10310 (WP_231828086.1, 161 aa)
  (8S)-3',8-cyclo-7,8-dihydroguanosine 5'-triphosphate = cyclic pyranopterin phosphate + diphosphate
- MoaE, Molybdopterin synthase catalytic subunit MoaE (COG0314; EC 2.8.1.12): G163CM_RS10300 (WP_231828360.1, 153 aa)
  2 [molybdopterin-synthase sulfur-carrier protein]-C-terminal-Gly-aminoethanethioate + cyclic pyranopterin phosphate + H2O = molybdopterin + 2 [molybdopterin-synthase sulfur-carrier protein]-C-terminal Gly-Gly + 2 H(+)
- MoaD, Molybdopterin synthase sulfur carrier subunit MoaD (COG1977; EC 2.8.1.12): G163CM_RS10305 (WP_015965254.1, 81 aa)
  2 [molybdopterin-synthase sulfur-carrier protein]-C-terminal-Gly-aminoethanethioate + cyclic pyranopterin phosphate + H2O = molybdopterin + 2 [molybdopterin-synthase sulfur-carrier protein]-C-terminal Gly-Gly + 2 H(+)
- MobA, Molybdopterin-guanine dinucleotide biosynthesis protein A (COG0746; EC 2.7.7.77): G163CM_RS18010 (WP_231828395.1, 175 aa)
  Mo-molybdopterin + GTP + H(+) = Mo-molybdopterin guanine dinucleotide + diphosphate
- MobB, Molybdopterin-guanine dinucleotide biosynthesis adapter protein (COG1763): G163CM_RS18005 (WP_231825832.1, 168 aa)
- ThiF, Molybdopterin biosynthesis adenylyltransferase (COG0476; EC 2.7.7.80): G163CM_RS09920 (WP_231827885.1, 249 aa), G163CM_RS16640 (WP_231825682.1, 250 aa)
  [molybdopterin-synthase sulfur-carrier protein]-C-terminal Gly-Gly + ATP + H(+) = [molybdopterin-synthase sulfur-carrier protein]-C-terminal Gly-Gly-AMP + diphosphate
- MoeA, Molybdopterin Mo-transferase (COG0303; EC 2.10.1.1): G163CM_RS09915 (WP_231827884.1, 411 aa)
  adenylyl-molybdopterin + molybdate = Mo-molybdopterin + AMP + H(+)
- MoaB, Molybdopterin adenylyltransferase MoaB/MogA (COG0521; EC 2.7.7.75): G163CM_RS10315 (WP_015965256.1, 170 aa), G163CM_RS14505 (WP_149463018.1, 195 aa)
  molybdopterin + ATP + H(+) = adenylyl-molybdopterin + diphosphate
